LPS lipid A biosynthesis in Gluconacetobacter aggeris

Class: Bacterial outer membrane biogenesis. Proteins placed by automatic annotation (unreviewed entries).

Member: UDP-N-acetylglucosamine diphosphorylase (EC 2.7.7.23); glucosamine-1-phosphate N-acetyltransferase (EC 2.3.1.157). Genes: glmU (HLH36_14735, A0A7W4IV28)
  N-acetyl-alpha-D-glucosamine 1-phosphate + UTP + H(+) = UDP-N-acetyl-alpha-D-glucosamine + diphosphate [RHEA:13509]
  alpha-D-glucosamine 1-phosphate + acetyl-CoA = N-acetyl-alpha-D-glucosamine 1-phosphate + CoA + H(+) [RHEA:13725]
Member: UDP-3-O-(3-hydroxymyristoyl)glucosamine N-acyltransferase (EC 2.3.1.191). Genes: lpxD (HLH36_08635, A0A7W4ISS2)
  a UDP-3-O-[(3R)-3-hydroxyacyl]-alpha-D-glucosamine + a (3R)-hydroxyacyl-[ACP] = a UDP-2-N,3-O-bis[(3R)-3-hydroxyacyl]-alpha-D-glucosamine + holo-[ACP] + H(+) [RHEA:53836]
Member: lipid-A-disaccharide synthase (EC 2.4.1.182). Genes: lpxB (HLH36_04030, A0A7W4NV71)
  a lipid X + a UDP-2-N,3-O-bis[(3R)-3-hydroxyacyl]-alpha-D-glucosamine = a lipid A disaccharide + UDP + H(+) [RHEA:67828]
